# RNA degradation - Pandoraea vervacti
KEGG pathway pve03018
Organism: Pandoraea vervacti (Prokaryotes > Bacteria > Betaproteobacteria > Pandoraea)
The steps and any description are KEGG's general ones. This genome's genes are matched to them by orthology.
Class: Genetic Information Processing > Folding, sorting and degradation

The correct processing, quality control and turnover of cellular RNA molecules are critical to many aspects in the expression of genetic information. In eukaryotes, two major pathways of mRNA decay exist and both pathways are initiated by poly(A) shortening of the mRNA. In the 5' to 3' pathway, this is followed by decapping which then permits the 5' to 3' exonucleolytic degradation of transcripts. In the 3' to 5' pathway, the exosome, a large multisubunit complex, plays a key role. The exosome exists in archaeal cells, too. In bacteria, endoribonuclease E, a key enzyme involved in RNA decay and processing, organizes a protein complex called degradosome. RNase E or R interacts with the phosphate-dependent exoribonuclease polynucleotide phosphorylase, DEAD-box helicases, and additional factors in the RNA-degrading complex.

[Genes]
- UC34_21600: RNA pyrophosphohydrolase [K08311; EC 3.6.1.-]
- UC34_20295: ribonuclease E [K08300; EC 3.1.26.12]
- UC34_09015: phosphopyruvate hydratase [K01689; EC 4.2.1.11]
- UC34_15070: polyribonucleotide nucleotidyltransferase [K00962; EC 2.7.7.8]
- UC34_05505: DEAD/DEAH box helicase [K11927; EC 5.6.2.7]
- UC34_18930: DEAD/DEAH box helicase [K11927; EC 5.6.2.7]
- UC34_23340: RNA helicase [K11927; EC 5.6.2.7]
- UC34_10470: ribonuclease R [K12573; EC 3.1.13.1]
- UC34_18895: ATP-dependent DNA helicase RecQ [K03654; EC 5.6.2.4]
- UC34_09670: transcription termination factor Rho [K03628]
- UC34_19690: molecular chaperone DnaK [K04043]
- UC34_16285: chaperonin GroL [K04077; EC 5.6.1.7]
- UC34_18145: chaperonin GroL [K04077; EC 5.6.1.7]
- UC34_09845: RNA chaperone Hfq [K03666]
- UC34_16440: RNA degradosome polyphosphate kinase [K00937; EC 2.7.4.1]
- UC34_19130: polyphosphate kinase 2 [K22468; EC 2.7.4.34]
- UC34_19635: poly(A) polymerase [K00970; EC 2.7.7.19]
